FMN biosynthesis in Pectobacterium parmentieri

Class: Cofactor biosynthesis. Proteins placed by automatic annotation (unreviewed entries).

Sub-pathway: FMN from riboflavin (ATP route)
Step 1 of 1: riboflavin kinase (EC 2.7.1.26); FAD synthase (EC 2.7.7.2). Genes: W5S_3996 (A0A0H3IDB7)
  riboflavin + ATP = FMN + ADP + H(+) [RHEA:14357]
  FMN + ATP + H(+) = FAD + diphosphate [RHEA:17237]
